Organism: Schleiferilactobacillus perolens DSM 12744. Proteins placed by automatic annotation (unreviewed entries).

Member: N-acetylglucosaminyldiphosphoundecaprenol N-acetyl-beta-D-mannosaminyltransferase (EC 2.4.1.187). Genes: FD09_GL002855 (A0A0R1MYB7)
  UDP-N-acetyl-alpha-D-mannosamine + N-acetyl-alpha-D-glucosaminyl-di-trans,octa-cis-undecaprenyl diphosphate = N-acetyl-beta-D-mannosaminyl-(1->4)-N-acetyl-alpha-D-glucosaminyl di-trans,octa-cis-undecaprenyl diphosphate + UDP + H(+) [RHEA:16053]

Pathway: teichoic acid biosynthesis (cell wall biogenesis) in Schleiferilactobacillus perolens DSM 12744.
